Oxidative phosphorylation in Neurospora tetrasperma FGSC 2508

Class: Energy metabolism. Proteins placed by automatic annotation (unreviewed entries).

Other members. Genes: NEUTE1DRAFT_115792 (F8MD95), NEUTE1DRAFT_95427 (F8MRK1), NEUTE1DRAFT_95878 (F8MSP3)
